Pathway: Glycine, serine and threonine metabolism - Methylophaga frappieri
KEGG pathway mec00260
Organism: Methylophaga frappieri (Prokaryotes > Bacteria > other Gammaproteobacteria > Methylophaga)
Derived from the reference map by orthology, which does not show that the pathway is active here.
Only part of this genome's gene assignments is listed here.
Class: Metabolism > Amino acid metabolism

Threonine biosynthesis, aspartate => homoserine => threonine (module M00018, complete in this genome):
Step 1: L-Aspartate => 4-Phospho-L-aspartate. ATP + L-Aspartate <=> ADP + 4-Phospho-L-aspartate (R00480, EC 2.7.2.4). Catalysed by aspartate kinase: Q7C_223, Q7C_342.
Step 2: 4-Phospho-L-aspartate => L-Aspartate 4-semialdehyde. L-Aspartate 4-semialdehyde + Orthophosphate + NADP+ <=> 4-Phospho-L-aspartate + NADPH + H+ (R02291, EC 1.2.1.11). Catalysed by aspartate-semialdehyde dehydrogenase: Q7C_2522.
Step 3: L-Aspartate 4-semialdehyde <=> L-Homoserine. L-Homoserine + NAD+ <=> L-Aspartate 4-semialdehyde + NADH + H+ (R01773, EC 1.1.1.3). Catalysed by homoserine dehydrogenase: Q7C_1341. Alternatively: L-Homoserine + NADP+ <=> L-Aspartate 4-semialdehyde + NADPH + H+ (R01775, EC 1.1.1.3). Catalysed by homoserine dehydrogenase: Q7C_1341.
Step 4: L-Homoserine => O-Phospho-L-homoserine. ATP + L-Homoserine <=> ADP + O-Phospho-L-homoserine (R01771, EC 2.7.1.39). Catalysed by homoserine kinase type II: Q7C_2236.
Step 5: O-Phospho-L-homoserine => L-Threonine. O-Phospho-L-homoserine + H2O <=> L-Threonine + Orthophosphate (R01466, EC 4.2.3.1). Catalysed by threonine synthase: Q7C_1340.

Ectoine biosynthesis, aspartate => ectoine (module M00033, complete in this genome):
Step 1: L-Aspartate => 4-Phospho-L-aspartate. Reaction R00480 (Q7C_223, Q7C_342), as in step 1 of module M00018.
Step 2: 4-Phospho-L-aspartate => L-Aspartate 4-semialdehyde. Reaction R02291 (Q7C_2522), as in step 2 of module M00018.
Step 3: L-Aspartate 4-semialdehyde => L-2,4-Diaminobutanoate. L-Glutamate + L-Aspartate 4-semialdehyde <=> 2-Oxoglutarate + L-2,4-Diaminobutanoate (R06977, EC 2.6.1.76). Catalysed by diaminobutyrate-2-oxoglutarate transaminase: Q7C_344, Q7C_666.
Step 4: L-2,4-Diaminobutanoate => N(gamma)-Acetyldiaminobutyrate. L-2,4-Diaminobutanoate + Acetyl-CoA <=> N(gamma)-Acetyldiaminobutyrate + CoA (R06978, EC 2.3.1.178). Catalysed by L-2,4-diaminobutyric acid acetyltransferase: Q7C_345.
Step 5: N(gamma)-Acetyldiaminobutyrate => Ectoine. N(gamma)-Acetyldiaminobutyrate <=> H2O + Ectoine (R06979, EC 4.2.1.108). Catalysed by L-ectoine synthase: Q7C_343.

Serine biosynthesis, glycerate-3P => serine (module M00020, complete in this genome):
Step 1: 3-Phospho-D-glycerate <=> 3-Phosphonooxypyruvate. 3-Phospho-D-glycerate + NAD+ <=> 3-Phosphonooxypyruvate + NADH + H+ (R01513, EC 1.1.1.95). Catalysed by D-3-phosphoglycerate dehydrogenase / 2-oxoglutarate reductase: Q7C_1604.
Step 2: 3-Phosphonooxypyruvate <=> O-Phospho-L-serine. O-Phospho-L-serine + 2-Oxoglutarate <=> 3-Phosphonooxypyruvate + L-Glutamate (R04173, EC 2.6.1.52). Catalysed by phosphoserine aminotransferase: Q7C_131.
Step 3: O-Phospho-L-serine => L-Serine. O-Phospho-L-serine + H2O <=> L-Serine + Orthophosphate (R00582, EC 3.1.3.3). Catalysed by phosphoserine phosphatase: Q7C_2470.

Further reactions:
  Glycine <=> L-Serine. 5,10-Methylenetetrahydrofolate + Glycine + H2O <=> Tetrahydrofolate + L-Serine (R00945, EC 2.1.2.1). Catalysed by glycine hydroxymethyltransferase: Q7C_2440.
  L-Serine => Pyruvate. L-Serine <=> Pyruvate + Ammonia (R00220, EC 4.3.1.19). Catalysed by threonine dehydratase: Q7C_1282.
  Dihydrolipoylprotein => Lipoylprotein. Dihydrolipoylprotein + NAD+ <=> Lipoylprotein + NADH + H+ (R03815, EC 1.8.1.4). Catalysed by dihydrolipoyl dehydrogenase: Q7C_117.
  L-Threonine => 2-Oxobutanoate. L-Threonine <=> 2-Oxobutanoate + Ammonia (R00996, EC 4.3.1.19). Catalysed by threonine dehydratase: Q7C_1282.
  L-Serine => Phosphatidylserine. CDP-diacylglycerol + L-Serine <=> CMP + Phosphatidylserine (R01800, EC 2.7.8.8). Catalysed by CDP-diacylglycerol---serine O-phosphatidyltransferase: Q7C_2656.
  L-Serine => L-Tryptophan. L-Serine + Indoleglycerol phosphate <=> L-Tryptophan + D-Glyceraldehyde 3-phosphate + H2O (R02722, EC 4.2.1.20). Catalysed by tryptophan synthase alpha chain: Q7C_2527; tryptophan synthase beta chain: Q7C_2526.
  D-Glycerate => 3-Phospho-D-glycerate. ATP + D-Glycerate <=> ADP + 3-Phospho-D-glycerate (R01514, EC 2.7.1.31). Catalysed by D-glycerate 3-kinase: Q7C_402.
  2-Phospho-D-glycerate <=> 3-Phospho-D-glycerate (R01518, EC 5.4.2.12). Catalysed by 2,3-bisphosphoglycerate-independent phosphoglycerate mutase: Q7C_2008.

Modules complete in this genome:
  Serine biosynthesis, glycerate-3P => serine (M00020)
  Ectoine biosynthesis, aspartate => ectoine (M00033)
  Threonine biosynthesis, aspartate => homoserine => threonine (M00018)
